Organism: Penelope pileata. Proteins placed by automatic annotation (unreviewed entries).

Member: NAD(P)H oxidase (H2O2-forming) (EC 1.6.3.1). Genes: Duox2 (PENPIL_R11475, A0A851N8J0)
  NADH + O2 + H(+) = H2O2 + NAD(+) [RHEA:11264]
  NADPH + O2 + H(+) = H2O2 + NADP(+) [RHEA:11260]

Pathway: thyroid hormone biosynthesis (hormone biosynthesis) in Penelope pileata.
